Organism: Granulicella rosea. Proteins placed by automatic annotation (unreviewed entries).

Sub-pathway: 3-deoxy-D-manno-octulosonate from D-ribulose 5-phosphate
Step 2 of 3: 3-deoxy-8-phosphooctulonate synthase (EC 2.5.1.55). Genes: kdsA (SAMN05421770_104139, A0A239JVE2)
  D-arabinose 5-phosphate + phosphoenolpyruvate + H2O = 3-deoxy-alpha-D-manno-2-octulosonate-8-phosphate + phosphate [RHEA:14053]

Pathway: 3-deoxy-D-manno-octulosonate biosynthesis (carbohydrate biosynthesis) in Granulicella rosea.
